A KEGG organism pathway
Organism: Mycolicibacterium gilvum PYR-GCK (Prokaryotes > Bacteria > Actinomycetota > Mycolicibacterium)
The steps and any description are KEGG's general ones. This genome's genes are matched to them by orthology.

Genes:
Mflv_0875: single-strand binding protein [K03111]
Mflv_2567: single-strand binding protein [K03111]
Mflv_0824: DNA replication and repair protein RecF [K03629]
Mflv_2713: DNA replication and repair protein RecO [K03584]
Mflv_1288: DNA replication and repair protein RecR [K06187]
Mflv_3975: recA protein [K03553]
Mflv_3564: DNA polymerase I [K02335; EC 2.7.7.7]
Mflv_3825: DNA recombination protein RuvA, domain I [K03550]
Mflv_3824: Holliday junction DNA helicase subunit RuvB [K03551; EC 5.6.2.4]
Mflv_3826: Holliday junction endonuclease RuvC [K01159; EC 3.1.21.10]
Mflv_4212: ATP-dependent DNA helicase RecG [K03655; EC 5.6.2.4]
Mflv_5130: DNA helicase/exodeoxyribonuclease V, beta subunit [K03582; EC 3.1.11.5]
Mflv_5129: DNA helicase/exodeoxyribonuclease V, gamma subunit [K03583; EC 3.1.11.5]
Mflv_5131: DNA helicase/exodeoxyribonuclease V, alpha subunit [K03581; EC 3.1.11.5]
Mflv_3636: DNA polymerase III, alpha subunit [K02337; EC 2.7.7.7]
Mflv_0826: DNA polymerase III, beta subunit [K02338; EC 2.7.7.7]
Mflv_1281: DNA polymerase III, tau subunit [K02343; EC 2.7.7.7]
Mflv_2664: DNA polymerase III, delta [K02340; EC 2.7.7.7]
Mflv_1396: DNA polymerase III, delta prime subunit [K02341; EC 2.7.7.7]
Mflv_1292: DNA polymerase III, epsilon subunit [K02342; EC 2.7.7.7]
Mflv_2958: DNA polymerase III, epsilon subunit [K02342; EC 2.7.7.7]
Mflv_3733: replication restart DNA helicase PriA [K04066; EC 5.6.2.4]

Name of this pathway: Homologous recombination - Mycolicibacterium gilvum PYR-GCK
KEGG pathway mgi03440
Class: Genetic Information Processing > Replication and repair
